MapMan bin: Lipid metabolism > fatty acid synthesis > acetyl-CoA generation > plastidial pyruvate dehydrogenase complex
Species: Ostreococcus lucimarinus
Database: MapMan bin assignment (Mercator4 X4, Ensembl Plants 39)
Identifier: 5.1.3.2
Parent bin: Lipid metabolism > fatty acid synthesis > acetyl-CoA generation
Child terms with annotated genes: Lipid metabolism > fatty acid synthesis > acetyl-CoA generation > plastidial pyruvate dehydrogenase complex > E2 dihydrolipoamide acetyltransferase component (1); Lipid metabolism > fatty acid synthesis > acetyl-CoA generation > plastidial pyruvate dehydrogenase complex > E3 dihydrolipoamide dehydrogenase component (1)

Lipid metabolism > fatty acid synthesis > acetyl-CoA generation > plastidial pyruvate dehydrogenase complex > E2 dihydrolipoamide acetyltransferase component (1):
- OSTLU_2905 (predicted protein)

Lipid metabolism > fatty acid synthesis > acetyl-CoA generation > plastidial pyruvate dehydrogenase complex > E3 dihydrolipoamide dehydrogenase component (1):
- OSTLU_15203 (hypothetical protein)
